Quorum sensing - Corynebacterium pseudopelargi
KEGG pathway cpso02024
Organism: Corynebacterium pseudopelargi (Prokaryotes > Bacteria > Actinomycetota > Corynebacterium)
Derived from the reference map by orthology, which does not show that the pathway is active here.
Class: Cellular Processes > Cellular community - prokaryotes

Quorum sensing (QS) is a regulatory system that allows bacteria to share information about cell density and adjust gene expression accordingly. All QS bacteria produce and release chemical signal molecules called autoinducers (AIs) that increase in concentration as a function of cell density. The most commonly studied AIs belong to one of the following three categories: acylated homoserine lactones, also referred to as AI-1, used by Gram-negative bacteria; peptide signals, used by Gram-positive bacteria; and AI-2, used by both Gram-negative and Gram-positive bacteria. QS can be divided into at least 4 steps: production of AIs by the bacterial cell; release of AIs, either actively or passively, into the surrounding environment; recognition of AIs by specific receptors; and leading to changes in gene regulation once they exceed a threshold concentration. The processes controlled by QS include virulence, competence, conjugation, antibiotic production, motility, sporulation, and biofilm formation.

Genes:
  trpE (CPPEL_11110): Anthranilate synthase component 1 [K01657; EC 4.1.3.27]
  trpG (CPPEL_11115): Anthranilate synthase component 2 [K01658; EC 4.1.3.27]
  aroG (CPPEL_03910): Phospho-2-dehydro-3-deoxyheptonate aldolase AroG [K01626; EC 2.5.1.54]
  kdpE2 (CPPEL_06095): KDP operon transcriptional regulatory protein KdpE [K07667]
  CPPEL_04585: hypothetical protein [K02055]
  CPPEL_04595: hypothetical protein [K02053]
  CPPEL_04590: spermidine/putrescine ABC transporter membrane protein [K02054]
  cysA1 (CPPEL_04600): Sulfate/thiosulfate import ATP-binding protein CysA [K02052]
  CPPEL_03310: Long-chain-fatty-acid--CoA ligase FadD15 [K01897; EC 6.2.1.3]
  fadD (CPPEL_10185): Long-chain-fatty-acid--CoA ligase [K01897; EC 6.2.1.3]
  crp (CPPEL_10420): cAMP receptor protein [K10914]
  ribD (CPPEL_05410): Riboflavin biosynthesis protein RibD [K11752; EC 3.5.4.26, 1.1.1.193]
  CPPEL_02600: hypothetical protein [K09936]
  oppA (CPPEL_07295): Oligopeptide-binding protein OppA precursor [K15580]
  dppB (CPPEL_07290): Dipeptide transport system permease protein DppB [K15581]
  gsiD2 (CPPEL_07285): Glutathione transport system permease protein GsiD [K15582]
  gsiA2 (CPPEL_07280): Glutathione import ATP-binding protein GsiA [K10823, K15583]
  hbpA1 (CPPEL_00180): Heme-binding protein A precursor [K02035]
  gsiB (CPPEL_03220): Glutathione-binding protein GsiB precursor [K02035]
  CPPEL_05200: Bacterial extracellular solute-binding proteins, family 5 Middle [K02035]
  hbpA2 (CPPEL_09440): Heme-binding protein A precursor [K02035]
  gsiC1 (CPPEL_00175): Glutathione transport system permease protein GsiC [K02033, K02034]
  gsiC2 (CPPEL_03215): Glutathione transport system permease protein GsiC [K02033]
  gsiC3 (CPPEL_09445): Glutathione transport system permease protein GsiC [K02033]
  gsiD1 (CPPEL_03210): Glutathione transport system permease protein GsiD [K02034]
  oppD2 (CPPEL_09450): Oligopeptide transport ATP-binding protein OppD [K02031, K02034]
  oppD1 (CPPEL_00190): Oligopeptide transport ATP-binding protein OppD [K02031]
  gsiA1 (CPPEL_03205): Glutathione import ATP-binding protein GsiA [K02031, K02032]
  nikE (CPPEL_00185): Nickel import ATP-binding protein NikE [K02032]
  oppF (CPPEL_09455): Oligopeptide transport ATP-binding protein OppF [K02032]
  yidC (CPPEL_11220): Membrane protein insertase YidC [K03217]
  CPPEL_09925: preprotein translocase subunit SecE [K03073]
  CPPEL_05470: preprotein translocase subunit SecG [K03075]
  CPPEL_09310: preprotein translocase subunit SecY [K03076]
  CPPEL_05185: preprotein translocase subunit YajC [K03210]
  CPPEL_06000: preprotein translocase subunit SecA [K03070; EC 7.4.2.8]
  CPPEL_08575: preprotein translocase subunit SecA [K03070; EC 7.4.2.8]
  ftsY (CPPEL_04315): Signal recognition particle receptor FtsY [K03110]
  ffh (CPPEL_04335): Signal recognition particle protein [K03106; EC 3.6.5.4]

Compounds on the reference map, across all species:
Oxygen; Orthophosphate; Sulfate; Succinate semialdehyde; 4-Aminobutanoate; L-Noradrenaline; L-Adrenaline; L-Fucose; N-Butyryl-L-homoserine lactone; N-(3-Oxooctanoyl)homoserine lactone; N-Heptanoylhomoserine lactone; N-(3-Hydroxy-7-cis-tetradecenoyl)homoserine lactone; 2-Heptyl-3-hydroxy-quinolone; AI-2; 3',5'-Cyclic diGMP; CAI-1; N-Acyl-L-homoserine lactone; cis-11-Methyl-2-dodecenoic acid; 2-Heptyl-4(1H)-quinolone; N-(4-Coumaroyl)-L-homoserine lactone; (4S)-4-Hydroxy-5-phosphooxypentane-2,3-dione; N-(3-Hydroxybutanoyl)-L-homoserine lactone; N-Hexanoyl-L-homoserine lactone; N-(3-Oxohexanoyl)-L-homoserine lactone; N-Octanoyl-L-homoserine lactone; N-3-Hydroxyoctanoyl-L-homoserine lactone; N-3-Oxo-dodecanoyl-L-homoserine lactone; cis-2-Dodecenoic acid; AIP-1; CSP; CSP; Blp; SHP2; SHP3; cCF10; iCF10; cAD1; iAD1; ComX pheromone; PhrA pentapeptide; PhrC pentapeptide; PhrE pentapeptide; PhrF pentapeptide; PhrG pentapeptide; PhrH pentapeptide; PhrK pentapeptide; NprX peptide; PapR peptide; AIP-2; AIP-3; AIP-4; AgrD peptide; AgrD1 peptide; GBAP; R-THMF
